Organism: Saccharothrix carnea. Proteins placed by automatic annotation (unreviewed entries).

Sub-pathway: (R)-pantoate from 3-methyl-2-oxobutanoate
Step 1 of 2: 3-methyl-2-oxobutanoate hydroxymethyltransferase (EC 2.1.2.11). Genes: panB (B0I31_107531, A0A2P8I7L8)
  (6R)-5,10-methylene-5,6,7,8-tetrahydrofolate + 3-methyl-2-oxobutanoate + H2O = 2-dehydropantoate + (6S)-5,6,7,8-tetrahydrofolate [RHEA:11824]

Sub-pathway: beta-alanine from L-aspartate
Step 1 of 1: aspartate 1-decarboxylase (EC 4.1.1.11). Genes: panD (B0I31_105672, A0A2P8IB67)
  L-aspartate + H(+) = beta-alanine + CO2 [RHEA:19497]

Sub-pathway: (R)-pantothenate from (R)-pantoate and beta-alanine
Step 1 of 1: pantoate--beta-alanine ligase (AMP-forming) (EC 6.3.2.1). Genes: panC (B0I31_105671, A0A2P8IB44)
  (R)-pantoate + beta-alanine + ATP = (R)-pantothenate + AMP + diphosphate + H(+) [RHEA:10912]

Pathway: (R)-pantothenate biosynthesis (cofactor biosynthesis) in Saccharothrix carnea.
